Selenocysteinyl-tRNA(Sec) biosynthesis in Pseudomonas cerasi

Class: Aminoacyl-tRNA biosynthesis. Proteins placed by automatic annotation (unreviewed entries).

Sub-pathway: L-seryl-tRNA(Sec) from L-serine and tRNA(Sec)
Step 1 of 1: serine--tRNA ligase (EC 6.1.1.11). Genes: serS (PL963_02179, A0A193SNE9)
  tRNA(Ser) + L-serine + ATP = L-seryl-tRNA(Ser) + AMP + diphosphate + H(+) [RHEA:12292]
  tRNA(Sec) + L-serine + ATP = L-seryl-tRNA(Sec) + AMP + diphosphate + H(+) [RHEA:42580]
